Organism: Cohaesibacter marisflavi. Proteins placed by automatic annotation (unreviewed entries).

Sub-pathway: (R)-lactate from methylglyoxal
Step 2 of 2: hydroxyacylglutathione hydrolase (EC 3.1.2.6). Genes: gloB (SAMN04488056_10989, A0A1I5IMI5)
  an S-(2-hydroxyacyl)glutathione + H2O = a 2-hydroxy carboxylate + glutathione + H(+) [RHEA:21864]

Pathway: methylglyoxal degradation (secondary metabolite metabolism) in Cohaesibacter marisflavi.
